# Carbohydrate metabolism > nucleotide sugar biosynthesis > GDP-L-fucose biosynthesis

Organism: Citrus clementina
Source: MapMan bin assignment (PLAZA 5.0)

Carbohydrate metabolism > nucleotide sugar biosynthesis > GDP-L-fucose biosynthesis > de novo biosynthesis (2):
- LOC18037784 (GDP-mannose 4,6 dehydratase 1)
- LOC18053723 (putative GDP-L-fucose synthase 2)

Carbohydrate metabolism > nucleotide sugar biosynthesis > GDP-L-fucose biosynthesis > salvage biosynthesis (1):
- LOC18049004 (bifunctional fucokinase/fucose pyrophosphorylase)

Identifier: 3.13.2
Parent bin: Carbohydrate metabolism > nucleotide sugar biosynthesis
Child terms with annotated genes: Carbohydrate metabolism > nucleotide sugar biosynthesis > GDP-L-fucose biosynthesis > de novo biosynthesis (2); Carbohydrate metabolism > nucleotide sugar biosynthesis > GDP-L-fucose biosynthesis > salvage biosynthesis (1)
